Steroid degradation - Mariniflexile rhizosphaerae
KEGG pathway marf00984
Organism: Mariniflexile rhizosphaerae (Prokaryotes > Bacteria > Bacteroidota > Mariniflexile)
The steps and any description are KEGG's general ones. This genome's genes are matched to them by orthology.
Class: Metabolism > Xenobiotics biodegradation and metabolism

[Reactions]
  3-[(3aS,4S,5R,7aS)-5-Hydroxy-7a-methyl-1-oxooctahydro-1H-inden-4-yl]-3-oxopropanoyl-CoA => Acetyl-CoA + (3aS,4S,5R,7aS)-5-Hydroxy-7a-methyl-1-oxooctahydro-1H-indene-4-carboxyl-CoA. 3-[(3aS,4S,5R,7aS)-5-Hydroxy-7a-methyl-1-oxooctahydro-1H-inden-4-yl]-3-oxopropanoyl-CoA + CoA <=> (3aS,4S,5R,7aS)-5-Hydroxy-7a-methyl-1-oxooctahydro-1H-indene-4-carboxyl-CoA + Acetyl-CoA (R13479, EC 2.3.1.16). Catalysed by acetyl-CoA acyltransferase: CJ739_409.
  9-Carboxy-6-methyl-3,7-dioxononanoyl-CoA => Acetyl-CoA + 7-Carboxy-4-methyl-5-oxoheptanoyl-CoA. 9-Carboxy-6-methyl-3,7-dioxononanoyl-CoA + CoA <=> 7-Carboxy-4-methyl-5-oxoheptanoyl-CoA + Acetyl-CoA (R13483, EC 2.3.1.16). Catalysed by acetyl-CoA acyltransferase: CJ739_409.
  3,24-Dioxocholest-4-en-26-oyl-CoA => Propanoyl-CoA + 3-Oxochol-4-en-24-oyl-CoA. 3,24-Dioxocholest-4-en-26-oyl-CoA + CoA <=> 3-Oxochol-4-en-24-oyl-CoA + Propanoyl-CoA (R13467, EC 2.3.1.16). Catalysed by acetyl-CoA acyltransferase: CJ739_409.
  3,22-Dioxochol-4-en-24-oyl-CoA => Acetyl-CoA + 3-Oxopregnene-20-carboxyl-CoA. 3,22-Dioxochol-4-en-24-oyl-CoA + CoA <=> 3-Oxopregnene-20-carboxyl-CoA + Acetyl-CoA (R13471, EC 2.3.1.16). Catalysed by acetyl-CoA acyltransferase: CJ739_409.
